MapMan bin: External stimuli response > pathogen > effector-triggered immunity (ETI) network > TNL-mediated effector-triggered immunity
Species: Solanum lycopersicum
Database: MapMan bin assignment (PLAZA 5.0)
Identifier: 26.9.2.1
Parent bin: External stimuli response > pathogen > effector-triggered immunity (ETI) network
Child terms with annotated genes: External stimuli response > pathogen > effector-triggered immunity (ETI) network > TNL-mediated effector-triggered immunity > effector receptor (NLR) (29); External stimuli response > pathogen > effector-triggered immunity (ETI) network > TNL-mediated effector-triggered immunity > regulatory protein (ADR) (1); External stimuli response > pathogen > effector-triggered immunity (ETI) network > TNL-mediated effector-triggered immunity > regulatory protein (NRG) (1)

External stimuli response > pathogen > effector-triggered immunity (ETI) network > TNL-mediated effector-triggered immunity > effector receptor (NLR) (29):
Solyc07g055390.1 LOC101265700 Solyc04g007320.3 LOC101253784 Solyc05g024360.1 LOC101254517 Solyc02g032200.4 Solyc01g008800.3 LOC101248239 LOC101248007 Solyc11g011080.3 Solyc12g097020.2 LOC101254091 Solyc01g102840.3 Solyc01g102880.3 Solyc07g052780.3 LOC138348015 Bs4 LOC101248357 LOC101245240 Solyc11g062150.3 Solyc01g113620.3 Solyc07g052770.2 Solyc01g102850.3 Solyc12g096880.3
LOC101268751 Solyc01g066020.3 LOC101267766 LOC101244988

External stimuli response > pathogen > effector-triggered immunity (ETI) network > TNL-mediated effector-triggered immunity > regulatory protein (ADR) (1):
- LOC101264419 (probable disease resistance protein At4g33300)

External stimuli response > pathogen > effector-triggered immunity (ETI) network > TNL-mediated effector-triggered immunity > regulatory protein (NRG) (1):
- LOC101251733 (probable disease resistance protein At5g66900)
